AGORA2 Lachnospiraceae nov ERR1203964: Arginine and proline metabolism
Organism: Lachnospiraceae nov ERR1203964
13 reactions and 13 genes.
Reactions are grouped by the subsystem they have in other AGORA2 strains.

1. 5-deoxyadenosine nuclosidase
   5-Deoxyadenosine + H2O → 5-deoxyribose + Adenine  (cytoplasm)

2. acetylornithine transaminase, EC 2.6.1.11
   N(2)-acetyl-L-ornithine + 2-Oxoglutarate ⇌ 2-acetamido-5-oxopentanoate + L-glutamate  (cytoplasm)
   Genes: ERR1203964.contigs.RAST.CDS.2124

3. glutamate 5-kinase, EC 2.7.2.11
   ATP + L-glutamate → ADP + L-Glutamate 5-phosphate  (cytoplasm)
   Genes: ERR1203964.contigs.RAST.CDS.1002

4. Glutamate-5-semialdehyde dehydrogenase, reversible, EC 1.2.1.41
   L-Glutamate 5-phosphate + H+ + NADPH ⇌ L-Glutamate 5-semialdehyde + NADP+ + phosphate  (cytoplasm)
   Genes: ERR1203964.contigs.RAST.CDS.1005

5. ornithine transacetylase, EC 2.3.1.35
   N(2)-acetyl-L-ornithine + L-glutamate ⇌ N-acetyl-L-glutamate(2-) + Ornithine  (cytoplasm)
   Genes: ERR1203964.contigs.RAST.CDS.2122

6. acetylglutamate kinase, EC 2.7.2.8
   N-acetyl-L-glutamate(2-) + ATP → N-acetyl-L-gamma-glutamyl phosphate(3-) + ADP  (cytoplasm)
   Genes: ERR1203964.contigs.RAST.CDS.2123

7. Carbamate kinase, EC 2.7.2.2
   ATP + CO2 + Ammonium ⇌ ADP + Carbamoyl phosphate + 2 H+  (cytoplasm)
   Genes: ERR1203964.contigs.RAST.CDS.1799

8. L-Erythro-4-Hydroxyglutamate:2-Oxoglutarate Aminotransferase, EC 2.6.1.1
   2-Oxoglutarate + erythro-4-hydroxy-L-glutamate(1-) → 4-hydroxy-2-oxoglutarate(2-) + L-glutamate  (cytoplasm)
   Genes: ERR1203964.contigs.RAST.CDS.1678 or ERR1203964.contigs.RAST.CDS.1941

9. 2-dehydro-3-deoxy-phosphogluconate aldolase, EC 4.1.2.14
   4-hydroxy-2-oxoglutarate(2-) ⇌ glyoxylate + Pyruvate  (cytoplasm)
   Genes: (ERR1203964.contigs.RAST.CDS.2612 or ERR1203964.contigs.RAST.CDS.406) and (ERR1203964.contigs.RAST.CDS.406 or ERR1203964.contigs.RAST.CDS.2612)

10. methylthioadenosine nucleosidase, EC 3.2.2.16
   5-Methylthioadenosine + H2O → 5-Methylthio-D-ribose + Adenine  (cytoplasm)
   Genes: ERR1203964.contigs.RAST.CDS.1275 and ERR1203964.contigs.RAST.CDS.1275

11. 5-Methylthioribose-1-Phosphate Isomerase, EC 5.3.1.23
   5-Methylthio-5-deoxy-D-ribose 1-phosphate ⇌ 5-Methylthio-5-deoxy-D-ribulose 1-phosphate  (cytoplasm)
   Genes: ERR1203964.contigs.RAST.CDS.1439

12. L-ProlineNADP+ 5-oxidoreductase, EC 1.5.1.2
   NADP+ + L-proline ⇌ 1-Pyrroline-5-carboxylate + 2 H+ + NADPH  (cytoplasm)
   Genes: ERR1203964.contigs.RAST.CDS.3390

13. L-ProlineNAD+ 5-Oxidoreductase, EC 1.5.1.2, 1.5.99.8
   NAD+ + L-proline → 1-Pyrroline-5-carboxylate + 2 H+ + NADH  (cytoplasm)
   Genes: ERR1203964.contigs.RAST.CDS.3390

Genes: ERR1203964.contigs.RAST.CDS.2123, ERR1203964.contigs.RAST.CDS.2124, ERR1203964.contigs.RAST.CDS.1799, ERR1203964.contigs.RAST.CDS.2612, ERR1203964.contigs.RAST.CDS.406, ERR1203964.contigs.RAST.CDS.1678, ERR1203964.contigs.RAST.CDS.1941, ERR1203964.contigs.RAST.CDS.1005, ERR1203964.contigs.RAST.CDS.1002, ERR1203964.contigs.RAST.CDS.1275, ERR1203964.contigs.RAST.CDS.1439, ERR1203964.contigs.RAST.CDS.2122, ERR1203964.contigs.RAST.CDS.3390